One subsystem of AGORA2 Streptococcus agalactiae ERR2221321, a genome-scale metabolic model of Streptococcus agalactiae ERR2221321, version 2.01: 8 reactions and 5 genes.

reaction | equation | compartment | EC | gene rule | PMID
acetyl-CoA C-acyltransferase (butanoyl-CoA) (r) | Acetyl-CoA + Butanoyl-CoA ⇌ 3-Oxohexanoyl-CoA + Coenzyme A | cytosol | 2.3.1.16 | ERR2221321.contigs.RAST.CDS.1123 or ERR2221321.contigs.RAST.CDS.1123 | -
acetyl-CoA C-acyltransferase (hexanoyl-CoA) (r) | Acetyl-CoA + Hexanoyl-CoA (n-C6:0CoA) ⇌ 3-Oxooctanoyl-CoA + Coenzyme A | cytosol | 2.3.1.16 | ERR2221321.contigs.RAST.CDS.1123 | -
acetyl-CoA C-acyltransferase (octanoyl-CoA) (r) | Acetyl-CoA + Octanoyl-CoA (n-C8:0CoA) ⇌ 3-Oxodecanoyl-CoA + Coenzyme A | cytosol | 2.3.1.16 | ERR2221321.contigs.RAST.CDS.1123 | -
acetyl-CoA C-acyltransferase (decanoyl-CoA) (r) | Acetyl-CoA + Decanoyl-CoA (n-C10:0CoA) ⇌ 3-Oxododecanoyl-CoA + Coenzyme A | cytosol | 2.3.1.16 | ERR2221321.contigs.RAST.CDS.1123 | -
acetyl-CoA C-acyltransferase (dodecanoyl-CoA) (r) | Acetyl-CoA + Dodecanoyl-CoA (n-C12:0CoA) ⇌ 3-Oxotetradecanoyl-CoA + Coenzyme A | cytosol | 2.3.1.16 | ERR2221321.contigs.RAST.CDS.1123 | -
acetyl-CoA C-acyltransferase (tetradecanoyl-CoA) (r) | Acetyl-CoA + Tetradecanoyl-CoA (n-C14:0CoA) ⇌ 3-oxopalmitoyl-CoA(4-) + Coenzyme A | cytosol | 2.3.1.16 | ERR2221321.contigs.RAST.CDS.1123 | -
Acetyl Coenzyme A Acp Transacylase | acyl carrier protein + Acetyl-CoA ⇌ Acetyl-ACP + Coenzyme A | cytosol | 2.3.1.38 | (ERR2221321.contigs.RAST.CDS.1491 or ERR2221321.contigs.RAST.CDS.838) and ERR2221321.contigs.RAST.CDS.833 | -
Malonyl Coenzyme A-Acp Transacylase | acyl carrier protein + Malonyl-CoA ⇌ Coenzyme A + Malonyl-[acyl-carrier protein] | cytosol | 2.3.1.85 | ERR2221321.contigs.RAST.CDS.836 | -

Subsystem: Fatty acid oxidation